Organism: Ostreococcus lucimarinus
Source: MapMan bin assignment (Mercator4 X4, Ensembl Plants 39)

Ribonucleotide anabolism (8):
- OSTLU_27192 (predicted protein)
- PYR1L (Carbamoyl-phosphate synthase L chain)
- PYR1S (Carbamoyl-phosphate synthase S chain)
- PYR2 (aspartate carbamoyltransferase)
- PYR3 (Dihydroorotase, mitochondrial precursor)
- PYR4 (dihydroorotate dehydrogenase)
- PYR5 (Uridine 5'- monophosphate synthase)
- PYR6 (CTP synthase)

Catabolism (1):
- OSTLU_38943 (hypothetical protein)

Phosphotransfers (1):
- OSTLU_40028 (predicted protein)

Salvage pathway (5):
OSTLU_26023 OSTLU_36777 OSTLU_41900 OSTLU_47740 OSTLU_6240

MapMan bin: Nucleotide metabolism > pyrimidines
Identifier: 6.2
Parent bin: Nucleotide metabolism
Child terms with annotated genes: Nucleotide metabolism > pyrimidines > ribonucleotide anabolism (8); Nucleotide metabolism > pyrimidines > catabolism (1); Nucleotide metabolism > pyrimidines > phosphotransfers (1); Nucleotide metabolism > pyrimidines > salvage pathway (5)
